MapMan bin: Lipid metabolism > fatty acid biosynthesis > acetyl-CoA generation > plastidial pyruvate dehydrogenase complex > dihydrolipoamide acetyltransferase component E2
Species: Amborella trichopoda
Database: MapMan bin assignment (PLAZA 5.0)
Identifier: 5.1.2.2.2
Parent bin: Lipid metabolism > fatty acid biosynthesis > acetyl-CoA generation > plastidial pyruvate dehydrogenase complex

Genes assigned to this bin (2):
- ATR0152G030
- ATR0665G066
